Organism: Brachypodium distachyon
Source: MapMan bin assignment (PLAZA 5.0)

Genes assigned to this bin (5):
LOC100826212, LOC100833104, LOC100837254, LOC100842745, LOC100843068

MapMan bin: Vesicle trafficking > post-Golgi trafficking > vacuolar protein sorting > regulatory factor (COV1)
Identifier: 22.3.3.3
Parent bin: Vesicle trafficking > post-Golgi trafficking > vacuolar protein sorting
